Glycogen biosynthesis in Exiguobacterium sp. AT1b

Class: Glycan biosynthesis. Proteins placed by automatic annotation (unreviewed entries).

Member: glucose-1-phosphate adenylyltransferase (EC 2.7.7.27). Genes: glgC (EAT1b_2433, C4L3K9)
  alpha-D-glucose 1-phosphate + ATP + H(+) = ADP-alpha-D-glucose + diphosphate [RHEA:12120]
